# Phenylalanine metabolism - Parasynechococcus marenigrum
KEGG pathway syw00360
Organism: Parasynechococcus marenigrum (Prokaryotes > Bacteria > Cyanobacteriota > Parasynechococcus)
The steps and any description are KEGG's general ones. This genome's genes are matched to them by orthology.
Class: Metabolism > Amino acid metabolism

Reactions
4-Hydroxy-2-oxopentanoate => Acetaldehyde. Acetaldehyde + Pyruvate <=> 4-Hydroxy-2-oxopentanoate (R00750, EC 4.1.3.39). Catalysed by 4-hydroxy 2-oxovalerate aldolase: SYNW0424.
Phenylpyruvate <=> L-Phenylalanine. L-Phenylalanine + 2-Oxoglutarate <=> Phenylpyruvate + L-Glutamate (R00694, EC 2.6.1.1, 2.6.1.9). Catalysed by aspartate aminotransferase: aspC (SYNW1171); histidinol-phosphate aminotransferase: hisC (SYNW2318).
Phenylpyruvate <=> 2-Hydroxy-3-phenylpropenoate (R01378, EC 5.3.2.1). Catalysed by phenylpyruvate tautomerase: SYNW0376.
